A KEGG organism pathway
Organism: Phalacrocorax carbo (great cormorant) (Eukaryotes > Animals > Birds > other Neoaves)
The steps and any description are KEGG's general ones. This genome's genes are matched to them by orthology.

## Genes
* CD4 (104051592): T-cell surface glycoprotein CD4-like [K06454]
* CXCR4 (104041542): C-X-C chemokine receptor type 4 [K04189]
* 104050040: hepatic lectin-like [K06563]

Name of this pathway: Virion - Human immunodeficiency virus - Phalacrocorax carbo (great cormorant)
KEGG pathway pcao03260
Class: Genetic Information Processing > Information processing in viruses
